One subsystem of ecModel_batch (Yeast-Species-GEMs, ec_Naumovozyma_castellii_GEM), a genome-scale metabolic model of Naumovozyma castellii: 36 reactions and 16 genes.

1. acetylglutamate kinase, EC 1.2.1.38, 2.7.2.8
   ATP + N-acetyl-L-glutamate -> ADP + N-acetyl-L-gamma-glutamyl phosphate  (mitochondrion)
   Genes: ARG5,6 [G0VFX8_NAUCC]

2. N-acetyl-g-glutamyl-phosphate reductase, EC 1.2.1.38, 2.7.2.8
   H+ + N-acetyl-L-gamma-glutamyl phosphate + NADPH -> 2-acetamido-5-oxopentanoate + NADP(+) + phosphate  (mitochondrion)
   Genes: ARG5,6 [G0VFX8_NAUCC]

3. acteylornithine transaminase, EC 2.6.1.11
   2-acetamido-5-oxopentanoate + L-glutamate -> 2-oxoglutarate + N(2)-acetyl-L-ornithine  (mitochondrion)
   Genes: ARG8 [G0VD67_NAUCC]

4. L-alanine transaminase, EC 2.6.1.2
   2-oxoglutarate + L-alanine -> L-glutamate + pyruvate  (mitochondrion)
   Genes: ALT1 [G0VBZ1_NAUCC]

5. L-alanine transaminase (reversible), EC 2.6.1.2
   L-glutamate + pyruvate -> 2-oxoglutarate + L-alanine  (mitochondrion)
   Genes: ALT1 [G0VBZ1_NAUCC]

6. L-erythro-4-hydroxyglutamate:2-oxoglutarate aminotransferase (No1)
   2-oxoglutarate [mitochondrion] + erythro-4-hydroxy-L-glutamic acid [mitochondrion] + 8.6266e-07 prot_G0V6N5 [cytoplasm] -> 4-hydroxy-2-oxoglutarate [mitochondrion] + L-glutamate [mitochondrion]
   Genes: AAT1 [G0V6N5_NAUCC]

7. aspartate transaminase (No1)
   L-glutamate [mitochondrion] + oxaloacetate [mitochondrion] + 4.8393e-07 prot_G0V6N5 [cytoplasm] -> 2-oxoglutarate [mitochondrion] + L-aspartate [mitochondrion]
   Genes: AAT1 [G0V6N5_NAUCC]

8. N-acteylglutamate synthase (arm)
   acetyl-CoA + L-glutamate -> pmet_r_0761  (mitochondrion)
   Genes: ARG2 [G0V7P0_NAUCC] or ARG7 [G0V7C5_NAUCC]

9. N-acteylglutamate synthase (No1)
   pmet_r_0761 [mitochondrion] + 1.1273e-06 prot_G0V7P0 [cytoplasm] -> CoA [mitochondrion] + H+ [mitochondrion] + N-acetyl-L-glutamate [mitochondrion]
   Genes: ARG2 [G0V7P0_NAUCC]

10. N-acteylglutamate synthase (reversible) (arm)
   CoA + H+ + N-acetyl-L-glutamate -> pmet_r_0761_REV  (mitochondrion)
   Genes: ARG2 [G0V7P0_NAUCC] or ARG7 [G0V7C5_NAUCC]

11. N-acteylglutamate synthase (reversible) (No1)
   1.1273e-06 prot_G0V7P0 [cytoplasm] + pmet_r_0761_REV [mitochondrion] -> acetyl-CoA [mitochondrion] + L-glutamate [mitochondrion]
   Genes: ARG2 [G0V7P0_NAUCC]

12. ornithine transacetylase (No1)
   L-glutamate [mitochondrion] + N(2)-acetyl-L-ornithine [mitochondrion] + 1.1273e-06 prot_G0V7C5 [cytoplasm] -> N-acetyl-L-glutamate [mitochondrion] + ornithine [mitochondrion]
   Genes: ARG7 [G0V7C5_NAUCC]

13. N-acteylglutamate synthase (reversible) (No2)
   1.1273e-06 prot_G0V7C5 [cytoplasm] + pmet_r_0761_REV [mitochondrion] -> acetyl-CoA [mitochondrion] + L-glutamate [mitochondrion]
   Genes: ARG7 [G0V7C5_NAUCC]

14. N-acteylglutamate synthase (No2)
   pmet_r_0761 [mitochondrion] + 1.1273e-06 prot_G0V7C5 [cytoplasm] -> CoA [mitochondrion] + H+ [mitochondrion] + N-acetyl-L-glutamate [mitochondrion]
   Genes: ARG7 [G0V7C5_NAUCC]

15. allophanate hydrolase, EC 3.5.1.54, 6.3.4.6
   3 H+ + H2O + urea-1-carboxylic acid -> 2 ammonium + 2 CO2  (cytoplasm)
   Genes: DUR1,2 [G0VBI6_NAUCC]

16. argininosuccinate lyase, EC 4.3.2.1
   (N(omega)-L-arginino)succinic acid -> fumarate + L-arginine  (cytoplasm)
   Genes: ARG4 [YHR018C]

17. argininosuccinate lyase (reversible), EC 4.3.2.1
   fumarate + L-arginine -> (N(omega)-L-arginino)succinic acid  (cytoplasm)
   Genes: ARG4 [YHR018C]

18. argininosuccinate synthase (reversible) (No1)
   (N(omega)-L-arginino)succinic acid + AMP + diphosphate + H+ + 0.0003575 prot_G0VCZ3 -> ATP + L-aspartate + L-citrulline  (cytoplasm)
   Genes: NCAS0C03640 [G0VCZ3_NAUCC]

19. argininosuccinate synthase (No1)
   ATP + L-aspartate + L-citrulline + 0.0003575 prot_G0VCZ3 -> (N(omega)-L-arginino)succinic acid + AMP + diphosphate + H+  (cytoplasm)
   Genes: NCAS0C03640 [G0VCZ3_NAUCC]

20. aspartate transaminase (arm)
   2-oxoglutarate + L-aspartate -> pmet_r_0216  (cytoplasm)
   Genes: AAT2 [G0V683_NAUCC] or AAT1 [G0V6N5_NAUCC]

21. aspartate transaminase (No1)
   pmet_r_0216 + 8.6266e-07 prot_G0V683 -> L-glutamate + oxaloacetate  (cytoplasm)
   Genes: AAT2 [G0V683_NAUCC]

22. glutamate dehydrogenase (NAD) (No1)
   H2O + L-glutamate + NAD + 1.1574e-05 prot_G0VF01 -> 2-oxoglutarate + ammonium + H+ + NADH  (cytoplasm)
   Genes: GDH2 [G0VF01_NAUCC]

23. glutamate dehydrogenase (NADP), EC 1.4.1.4
   2-oxoglutarate + ammonium + H+ + NADPH -> H2O + L-glutamate + NADP(+)  (cytoplasm)
   Genes: NCAS0A07690 [G0V779_NAUCC] or GDH1 [YOR375C]

24. glutamine synthetase (No1)
   ammonium + ATP + L-glutamate + 3.9124e-05 prot_G0V981 -> ADP + H+ + L-glutamine + phosphate  (cytoplasm)
   Genes: GLN1 [G0V981_NAUCC]

25. aspartate transaminase (reversible) (arm)
   L-glutamate + oxaloacetate -> pmet_r_0216_REV  (cytoplasm)
   Genes: AAT2 [G0V683_NAUCC] or AAT1 [G0V6N5_NAUCC]

26. aspartate transaminase (reversible) (No1)
   4.8393e-07 prot_G0V683 + pmet_r_0216_REV -> 2-oxoglutarate + L-aspartate  (cytoplasm)
   Genes: AAT2 [G0V683_NAUCC]

27. L-erythro-4-hydroxyglutamate:2-oxoglutarate aminotransferase (No1)
   2-oxoglutarate + erythro-4-hydroxy-L-glutamic acid + 8.6266e-07 prot_G0V683 -> 4-hydroxy-2-oxoglutarate + L-glutamate  (cytoplasm)
   Genes: AAT2 [G0V683_NAUCC]

28. aspartate transaminase (reversible) (No2)
   4.8393e-07 prot_G0V6N5 + pmet_r_0216_REV -> 2-oxoglutarate + L-aspartate  (cytoplasm)
   Genes: AAT1 [G0V6N5_NAUCC]

29. aspartate transaminase (No2)
   pmet_r_0216 + 8.6266e-07 prot_G0V6N5 -> L-glutamate + oxaloacetate  (cytoplasm)
   Genes: AAT1 [G0V6N5_NAUCC]

30. arginase (No1)
   H2O + L-arginine + 5.1728e-07 prot_G0VCG1 -> ornithine + urea  (cytoplasm)
   Genes: CAR1 [G0VCG1_NAUCC]

31. ornithine carbamoyltransferase, EC 2.1.3.3
   carbamoyl phosphate + ornithine -> H+ + L-citrulline + phosphate  (cytoplasm)
   Genes: ARG3 [G0V7Q0_NAUCC]

32. urea carboxylase, EC 3.5.1.54, 6.3.4.6
   ATP + bicarbonate + urea -> ADP + H+ + phosphate + urea-1-carboxylic acid  (cytoplasm)
   Genes: DUR1,2 [G0VBI6_NAUCC]

33. aspartate transaminase (No1)
   2-oxoglutarate [peroxisome] + L-aspartate [peroxisome] + 8.6266e-07 prot_G0V683 [cytoplasm] -> L-glutamate [peroxisome] + oxaloacetate [peroxisome]
   Genes: AAT2 [G0V683_NAUCC]

34. tyrosine transaminase (No1)
   3-(4-hydroxyphenyl)pyruvate [peroxisome] + L-glutamate [peroxisome] + 1.9841e-05 prot_G0V683 [cytoplasm] -> 2-oxoglutarate [peroxisome] + L-tyrosine [peroxisome]
   Genes: AAT2 [G0V683_NAUCC]

35. L-erythro-4-hydroxyglutamate:2-oxoglutarate aminotransferase (No1)
   2-oxoglutarate [peroxisome] + erythro-4-hydroxy-L-glutamic acid [peroxisome] + 8.6266e-07 prot_G0V683 [cytoplasm] -> 4-hydroxy-2-oxoglutarate [peroxisome] + L-glutamate [peroxisome]
   Genes: AAT2 [G0V683_NAUCC]

36. aspartate transaminase (reversible) (No1)
   L-glutamate [peroxisome] + oxaloacetate [peroxisome] + 4.8393e-07 prot_G0V683 [cytoplasm] -> 2-oxoglutarate [peroxisome] + L-aspartate [peroxisome]
   Genes: AAT2 [G0V683_NAUCC]

Genes: ARG5,6, ARG8, DUR1,2, ARG4, NCAS0A07690, GDH1, ALT1, ARG3, CAR1, NCAS0C03640, AAT2, AAT1, GDH2, GLN1, ARG2, ARG7

Subsystem: Arginine biosynthesis